Pathway: Nitrogen metabolism - Noviluteimonas caseinilytica
KEGG pathway lcas00910
Organism: Noviluteimonas caseinilytica (Prokaryotes > Bacteria > other Gammaproteobacteria > Noviluteimonas)
Derived from the reference map by orthology, which does not show that the pathway is active here.
Class: Metabolism > Energy metabolism

The biological process of the nitrogen cycle is a complex interplay among different microorganisms catalyzing different reactions, where nitrogen is found in various oxidation states ranging from +5 in nitrate to -3 in ammonia. The core nitrogen cycle involves four reduction pathways and two oxidation pathways. Nitrogen fixation is the process of reducing atmospheric molecular nitrogen to ammonia, a biologically useful reduced form incorporated into amino acids and other vital compounds. The ability of fixing atmospheric nitrogen by the nitrogenase enzyme complex is present in restricted prokaryotes (diazotrophs). The other reduction pathways are assimilatory nitrate reduction and dissimilatory nitrate reduction both for conversion to ammonia, and denitrification. Denitrification is a respiration in which nitrate or nitrite is reduced as a terminal electron acceptor under low oxygen or anoxic conditions, producing gaseous nitrogen compounds (N2, NO and N2O) to the atmosphere. The two oxidation pathways are nitrification and anaerobic ammonium oxidation (anammox). Nitrification is the oxidation of ammonia (NH3) with oxygen into nitrite followed by the oxidation of nitrite into nitrate. The first step is performed by ammonia-oxidizing microorganisms (e.g., Nitrosomonas and Nitrosococcus) and the second step by nitrite-oxidizing microorganisms (e.g., Nitrobacter). Anammox is a biochemical process of oxidizing ammonium (NH4+) into dinitrogen gas (N2) using nitrite as an electron acceptor. It occurs in the anammoxosome, a membrane bound compartment inside the cytoplasm, of anammox bacteria (e.g., Planctomycetes).

## Reactions
- Nitrite => Nitric oxide. Nitric oxide + H2O + Ferricytochrome c <=> Nitrite + Ferrocytochrome c + H+ (R00783, EC 1.7.2.1). Catalysed by nitrite reductase (NO-forming): LYSCAS_07210.
- Nitrite => Nitric oxide. Nitric oxide + H2O + Oxidized azurin <=> Nitrite + Reduced azurin + H+ (R00785, EC 1.7.2.1). Catalysed by nitrite reductase (NO-forming): LYSCAS_07210.
- Nitric oxide => Nitrous oxide. 2 Nitric oxide + 2 Ferrocytochrome c + 2 H+ <=> Nitrous oxide + 2 Ferricytochrome c + H2O (R00294, EC 1.7.2.5). Catalysed by nitric oxide reductase subunit B: LYSCAS_07270.
- Ammonia => L-Glutamine. ATP + L-Glutamate + Ammonia <=> ADP + Orthophosphate + L-Glutamine (R00253, EC 6.3.1.2). Catalysed by glutamine synthetase: glnA (LYSCAS_13500).
- L-Glutamate <=> Ammonia. L-Glutamate + NAD+ + H2O <=> 2-Oxoglutarate + Ammonia + NADH + H+ (R00243, EC 1.4.1.2). Catalysed by glutamate dehydrogenase: LYSCAS_30170.
- CO2 => HCO3-. HCO3- + H+ <=> CO2 + H2O (R10092, EC 4.2.1.1). Catalysed by carbonic anhydrase: LYSCAS_26330, yadF (LYSCAS_29960); carbonic anhydrase: LYSCAS_22510.
- 2-Nitropropane => Nitrite. Ethylnitronate + Oxygen + Reduced FMN <=> Acetaldehyde + Nitrite + FMN + H2O (R00025, EC 1.13.12.16). Catalysed by nitronate monooxygenase: LYSCAS_29360.
